Protein export - Iodobacter ciconiae
KEGG pathway iod03060
Organism: Iodobacter ciconiae (Prokaryotes > Bacteria > Betaproteobacteria > Iodobacter)
Derived from the reference map by orthology, which does not show that the pathway is active here.
Class: Genetic Information Processing > Folding, sorting and degradation

[Genes]
* secY (EJO50_11315): preprotein translocase subunit SecY [K03076]
* secE (EJO50_11480): preprotein translocase subunit SecE [K03073]
* secG (EJO50_02410): preprotein translocase subunit SecG [K03075]
* secD (EJO50_09065): protein translocase subunit SecD [K03072]
* secF (EJO50_09060): protein translocase subunit SecF [K03074]
* yajC (EJO50_09070): preprotein translocase subunit YajC [K03210]
* yidC (EJO50_12135): membrane protein insertase YidC [K03217]
* secA (EJO50_12440): preprotein translocase subunit SecA [K03070; EC 7.4.2.8]
* secB (EJO50_09260): protein-export chaperone SecB [K03071]
* EJO50_11215: signal recognition particle protein [K03106; EC 3.6.5.4]
* ffs (EJO50_04270): signal recognition particle sRNA small type [K01983]
* ftsY (EJO50_11995): signal recognition particle-docking protein FtsY [K03110]
* tatA (EJO50_12675): Sec-independent protein translocase subunit TatA [K03116]
* tatB (EJO50_12680): twin-arginine translocase subunit TatB [K03117]
* tatC (EJO50_12685): twin-arginine translocase subunit TatC [K03118]
* lepB (EJO50_07885): signal peptidase I [K03100; EC 3.4.21.89]
* EJO50_07785: lipoprotein signal peptidase [K03101; EC 3.4.23.36]
